MapMan bin: RNA processing > pre-RNA splicing > U2-type-intron-specific major spliceosome > U1 small nuclear ribonucleoprotein particle (snRNP) > protein factor (U1A)
Species: Cucumis sativus
Database: MapMan bin assignment (MapMan store resource 536)
Identifier: 16.1.1.1.2
Parent bin: RNA processing > pre-RNA splicing > U2-type-intron-specific major spliceosome > U1 small nuclear ribonucleoprotein particle (snRNP)

Genes assigned to this bin (1):
- csav3_4g000860
